Regulon: Potri.002G113300 targets (part 1 of 5)
Species: Populus trichocarpa
Database: PlantRegMap
Method: promoter scan with the factor's binding motif, no further support

Genes with the motif in their promoter (7830):
Potri.001G000500, Potri.001G000700, Potri.001G001000, Potri.001G001100, Potri.001G001700, Potri.001G002700, Potri.001G003800, Potri.001G004100, Potri.001G004500, Potri.001G007300, Potri.001G008200, Potri.001G008900, Potri.001G009600, Potri.001G009700, Potri.001G010000, Potri.001G010100, Potri.001G012200, Potri.001G012900, Potri.001G013200, Potri.001G013300, Potri.001G014000, Potri.001G014100, Potri.001G014200, Potri.001G015600, Potri.001G016300,
Potri.001G016600, Potri.001G017700, Potri.001G018100, Potri.001G018300, Potri.001G018400, Potri.001G018600, Potri.001G018900, Potri.001G019000, Potri.001G019400, Potri.001G019600, Potri.001G021500, Potri.001G023000, Potri.001G023200, Potri.001G023300, Potri.001G025600, Potri.001G025900, Potri.001G026600, Potri.001G026800, Potri.001G026900, Potri.001G027500, Potri.001G027900, Potri.001G028000, Potri.001G028100, Potri.001G028300, Potri.001G029500,
Potri.001G029700, Potri.001G030000, Potri.001G030200, Potri.001G030400, Potri.001G030800, Potri.001G030900, Potri.001G031100, Potri.001G032800, Potri.001G033800, Potri.001G035500, Potri.001G035600, Potri.001G035700, Potri.001G036000, Potri.001G036600, Potri.001G036800, Potri.001G036900, Potri.001G037400, Potri.001G037600, Potri.001G038600, Potri.001G038700, Potri.001G038800, Potri.001G039200, Potri.001G040800, Potri.001G041000, Potri.001G041100,
Potri.001G041900, Potri.001G042800, Potri.001G043900, Potri.001G045100, Potri.001G045300, Potri.001G045500, Potri.001G045600, Potri.001G045700, Potri.001G045800, Potri.001G045900, Potri.001G046100, Potri.001G046400, Potri.001G046700, Potri.001G046800, Potri.001G048100, Potri.001G049900, Potri.001G050600, Potri.001G050700, Potri.001G050800, Potri.001G051300, Potri.001G051700, Potri.001G052300, Potri.001G052800, Potri.001G053800, Potri.001G054300,
Potri.001G055000, Potri.001G056100, Potri.001G057200, Potri.001G057600, Potri.001G057900, Potri.001G058400, Potri.001G058700, Potri.001G058900, Potri.001G059600, Potri.001G060400, Potri.001G060700, Potri.001G060800, Potri.001G061100, Potri.001G064700, Potri.001G065100, Potri.001G065400, Potri.001G065500, Potri.001G065600, Potri.001G066000, Potri.001G066100, Potri.001G066200, Potri.001G066700, Potri.001G067300, Potri.001G067500, Potri.001G067600,
Potri.001G067700, Potri.001G068100, Potri.001G068700, Potri.001G069000, Potri.001G070100, Potri.001G070700, Potri.001G070900, Potri.001G071000, Potri.001G071400, Potri.001G072200, Potri.001G072800, Potri.001G073500, Potri.001G073900, Potri.001G074000, Potri.001G075300, Potri.001G075400, Potri.001G075700, Potri.001G077100, Potri.001G078300, Potri.001G078600, Potri.001G081400, Potri.001G082700, Potri.001G082900, Potri.001G083300, Potri.001G083400,
Potri.001G083500, Potri.001G084400, Potri.001G084600, Potri.001G085300, Potri.001G085800, Potri.001G086300, Potri.001G086600, Potri.001G087300, Potri.001G087900, Potri.001G088000, Potri.001G088200, Potri.001G090300, Potri.001G090500, Potri.001G090600, Potri.001G091300, Potri.001G092100, Potri.001G092200, Potri.001G092400, Potri.001G093100, Potri.001G094000, Potri.001G094100, Potri.001G094400, Potri.001G095600, Potri.001G095800, Potri.001G096700,
Potri.001G096900, Potri.001G098000, Potri.001G098100, Potri.001G098700, Potri.001G099600, Potri.001G100200, Potri.001G100300, Potri.001G100700, Potri.001G101400, Potri.001G101600, Potri.001G102900, Potri.001G103700, Potri.001G104700, Potri.001G105200, Potri.001G105900, Potri.001G106100, Potri.001G106300, Potri.001G106800, Potri.001G107400, Potri.001G108900, Potri.001G109800, Potri.001G110100, Potri.001G110800, Potri.001G111200, Potri.001G111300,
Potri.001G112100, Potri.001G113100, Potri.001G113300, Potri.001G113500, Potri.001G113600, Potri.001G115000, Potri.001G115100, Potri.001G115600, Potri.001G116800, Potri.001G116900, Potri.001G117800, Potri.001G117900, Potri.001G118000, Potri.001G119100, Potri.001G119600, Potri.001G119900, Potri.001G120300, Potri.001G120800, Potri.001G121200, Potri.001G122400, Potri.001G122500, Potri.001G122700, Potri.001G122900, Potri.001G123300, Potri.001G124000,
Potri.001G124100, Potri.001G124600, Potri.001G124700, Potri.001G126400, Potri.001G126900, Potri.001G127500, Potri.001G127800, Potri.001G128600, Potri.001G128700, Potri.001G129100, Potri.001G129600, Potri.001G129700, Potri.001G129800, Potri.001G130300, Potri.001G130500, Potri.001G131400, Potri.001G131900, Potri.001G132000, Potri.001G132200, Potri.001G133100, Potri.001G134000, Potri.001G134800, Potri.001G135800, Potri.001G136100, Potri.001G137600,
Potri.001G137900, Potri.001G138500, Potri.001G138600, Potri.001G138800, Potri.001G140200, Potri.001G140400, Potri.001G140900, Potri.001G141600, Potri.001G142000, Potri.001G142100, Potri.001G142400, Potri.001G142600, Potri.001G143000, Potri.001G145200, Potri.001G145400, Potri.001G145700, Potri.001G146000, Potri.001G146100, Potri.001G146500, Potri.001G146800, Potri.001G146900, Potri.001G147800, Potri.001G148000, Potri.001G148300, Potri.001G148600,
Potri.001G148700, Potri.001G149500, Potri.001G149700, Potri.001G149800, Potri.001G150200, Potri.001G150300, Potri.001G150800, Potri.001G151000, Potri.001G151600, Potri.001G151800, Potri.001G152000, Potri.001G152100, Potri.001G152200, Potri.001G152600, Potri.001G153100, Potri.001G154500, Potri.001G155500, Potri.001G155600, Potri.001G156300, Potri.001G157400, Potri.001G158200, Potri.001G158700, Potri.001G159000, Potri.001G159400, Potri.001G159600,
Potri.001G159900, Potri.001G160000, Potri.001G160100, Potri.001G161000, Potri.001G161200, Potri.001G161300, Potri.001G161600, Potri.001G161700, Potri.001G161900, Potri.001G162100, Potri.001G163700, Potri.001G164100, Potri.001G164200, Potri.001G164400, Potri.001G164500, Potri.001G166700, Potri.001G167000, Potri.001G167100, Potri.001G167200, Potri.001G167700, Potri.001G167900, Potri.001G168100, Potri.001G168200, Potri.001G168300, Potri.001G168500,
Potri.001G169200, Potri.001G169800, Potri.001G170600, Potri.001G171200, Potri.001G171300, Potri.001G171400, Potri.001G171900, Potri.001G172800, Potri.001G173300, Potri.001G174000, Potri.001G174300, Potri.001G174400, Potri.001G174500, Potri.001G174800, Potri.001G175000, Potri.001G175400, Potri.001G175600, Potri.001G176100, Potri.001G176900, Potri.001G177400, Potri.001G179200, Potri.001G179300, Potri.001G179600, Potri.001G180000, Potri.001G180100,
Potri.001G180600, Potri.001G181100, Potri.001G182000, Potri.001G182300, Potri.001G182400, Potri.001G182900, Potri.001G183000, Potri.001G184300, Potri.001G184400, Potri.001G185400, Potri.001G186200, Potri.001G186700, Potri.001G186900, Potri.001G187300, Potri.001G187500, Potri.001G188300, Potri.001G189700, Potri.001G189900, Potri.001G190500, Potri.001G190900, Potri.001G191000, Potri.001G191500, Potri.001G191900, Potri.001G193000, Potri.001G193800,
Potri.001G193900, Potri.001G194600, Potri.001G195500, Potri.001G195800, Potri.001G197200, Potri.001G197300, Potri.001G197600, Potri.001G198700, Potri.001G198800, Potri.001G198900, Potri.001G199100, Potri.001G200400, Potri.001G200600, Potri.001G201100, Potri.001G201700, Potri.001G202000, Potri.001G204200, Potri.001G204400, Potri.001G204900, Potri.001G207100, Potri.001G207600, Potri.001G208400, Potri.001G209500, Potri.001G210200, Potri.001G210800,
Potri.001G211200, Potri.001G211600, Potri.001G212100, Potri.001G212800, Potri.001G213700, Potri.001G213800, Potri.001G213900, Potri.001G214400, Potri.001G214500, Potri.001G214700, Potri.001G216000, Potri.001G216300, Potri.001G216800, Potri.001G217600, Potri.001G217700, Potri.001G218100, Potri.001G218300, Potri.001G218700, Potri.001G218900, Potri.001G220100, Potri.001G220400, Potri.001G221000, Potri.001G222200, Potri.001G223000, Potri.001G223100,
Potri.001G224400, Potri.001G224500, Potri.001G225000, Potri.001G225200, Potri.001G225600, Potri.001G226900, Potri.001G227700, Potri.001G227800, Potri.001G228800, Potri.001G229200, Potri.001G229300, Potri.001G229400, Potri.001G229700, Potri.001G230600, Potri.001G231000, Potri.001G231600, Potri.001G231700, Potri.001G231800, Potri.001G232200, Potri.001G232300, Potri.001G232400, Potri.001G233200, Potri.001G233300, Potri.001G233400, Potri.001G233700,
Potri.001G235200, Potri.001G235500, Potri.001G235900, Potri.001G236300, Potri.001G236400, Potri.001G237100, Potri.001G237200, Potri.001G237500, Potri.001G237900, Potri.001G238200, Potri.001G238800, Potri.001G239600, Potri.001G240200, Potri.001G240300, Potri.001G241100, Potri.001G241400, Potri.001G241900, Potri.001G242100, Potri.001G242200, Potri.001G242300, Potri.001G242700, Potri.001G242900, Potri.001G243300, Potri.001G243900, Potri.001G244200,
Potri.001G247500, Potri.001G248700, Potri.001G248800, Potri.001G249000, Potri.001G249400, Potri.001G250000, Potri.001G250500, Potri.001G250900, Potri.001G251300, Potri.001G251500, Potri.001G251600, Potri.001G251700, Potri.001G251800, Potri.001G252000, Potri.001G252500, Potri.001G252700, Potri.001G254000, Potri.001G254100, Potri.001G254300, Potri.001G254400, Potri.001G254800, Potri.001G255200, Potri.001G256000, Potri.001G256500, Potri.001G256800,
Potri.001G257000, Potri.001G257500, Potri.001G257600, Potri.001G257700, Potri.001G258300, Potri.001G258600, Potri.001G258900, Potri.001G259000, Potri.001G259200, Potri.001G259800, Potri.001G260000, Potri.001G260500, Potri.001G260700, Potri.001G260800, Potri.001G261200, Potri.001G261300, Potri.001G261600, Potri.001G262000, Potri.001G262900, Potri.001G263400, Potri.001G263600, Potri.001G264000, Potri.001G264100, Potri.001G264400, Potri.001G264600,
Potri.001G265800, Potri.001G266500, Potri.001G266700, Potri.001G267000, Potri.001G267400, Potri.001G267700, Potri.001G268100, Potri.001G269300, Potri.001G269400, Potri.001G270000, Potri.001G270100, Potri.001G270400, Potri.001G271000, Potri.001G272800, Potri.001G273900, Potri.001G274000, Potri.001G274400, Potri.001G274900, Potri.001G275200, Potri.001G275300, Potri.001G275400, Potri.001G275500, Potri.001G275700, Potri.001G275800, Potri.001G276400,
Potri.001G276700, Potri.001G277300, Potri.001G277600, Potri.001G278100, Potri.001G278400, Potri.001G278800, Potri.001G279100, Potri.001G280000, Potri.001G280100, Potri.001G280400, Potri.001G280500, Potri.001G280600, Potri.001G281400, Potri.001G281800, Potri.001G281900, Potri.001G283300, Potri.001G285800, Potri.001G285900, Potri.001G286100, Potri.001G286200, Potri.001G286600, Potri.001G287300, Potri.001G287600, Potri.001G287800, Potri.001G288000,
Potri.001G288200, Potri.001G288300, Potri.001G288700, Potri.001G288900, Potri.001G289000, Potri.001G289200, Potri.001G289500, Potri.001G289700, Potri.001G290600, Potri.001G291700, Potri.001G292800, Potri.001G293600, Potri.001G294100, Potri.001G295000, Potri.001G295500, Potri.001G295800, Potri.001G295900, Potri.001G296200, Potri.001G296600, Potri.001G296700, Potri.001G297000, Potri.001G297100, Potri.001G297200, Potri.001G297500, Potri.001G297600,
Potri.001G298900, Potri.001G300600, Potri.001G301500, Potri.001G301600, Potri.001G302400, Potri.001G302500, Potri.001G302600, Potri.001G303400, Potri.001G304000, Potri.001G304200, Potri.001G304600, Potri.001G305000, Potri.001G305100, Potri.001G305500, Potri.001G305800, Potri.001G306500, Potri.001G306800, Potri.001G307400, Potri.001G307700, Potri.001G307900, Potri.001G308300, Potri.001G308400, Potri.001G308500, Potri.001G308900, Potri.001G309200,
Potri.001G309500, Potri.001G310400, Potri.001G310500, Potri.001G310600, Potri.001G311600, Potri.001G311800, Potri.001G311900, Potri.001G312100, Potri.001G312400, Potri.001G312700, Potri.001G313700, Potri.001G314000, Potri.001G314800, Potri.001G315500, Potri.001G316200, Potri.001G316500, Potri.001G317100, Potri.001G317300, Potri.001G317700, Potri.001G317900, Potri.001G319200, Potri.001G319700, Potri.001G320300, Potri.001G320400, Potri.001G322700,
Potri.001G323600, Potri.001G325000, Potri.001G325400, Potri.001G326000, Potri.001G327000, Potri.001G327100, Potri.001G327200, Potri.001G327900, Potri.001G329300, Potri.001G329500, Potri.001G329700, Potri.001G331800, Potri.001G333100, Potri.001G333400, Potri.001G334100, Potri.001G334300, Potri.001G334500, Potri.001G336700, Potri.001G337400, Potri.001G338000, Potri.001G338500, Potri.001G339100, Potri.001G339700, Potri.001G341800, Potri.001G342500,
Potri.001G343400, Potri.001G343500, Potri.001G343600, Potri.001G343800, Potri.001G343900, Potri.001G344100, Potri.001G344200, Potri.001G344600, Potri.001G344700, Potri.001G345100, Potri.001G346900, Potri.001G347400, Potri.001G347900, Potri.001G348100, Potri.001G348200, Potri.001G348800, Potri.001G350000, Potri.001G352400, Potri.001G353500, Potri.001G354600, Potri.001G355700, Potri.001G356100, Potri.001G357200, Potri.001G357700, Potri.001G357900,
Potri.001G358700, Potri.001G358900, Potri.001G359000, Potri.001G359900, Potri.001G360200, Potri.001G361900, Potri.001G362500, Potri.001G363800, Potri.001G364400, Potri.001G364700, Potri.001G364800, Potri.001G364900, Potri.001G365700, Potri.001G366000, Potri.001G366100, Potri.001G366200, Potri.001G367800, Potri.001G367900, Potri.001G368200, Potri.001G368600, Potri.001G368900, Potri.001G369100, Potri.001G369400, Potri.001G369700, Potri.001G369900,
Potri.001G370100, Potri.001G370400, Potri.001G370900, Potri.001G372100, Potri.001G372300, Potri.001G372400, Potri.001G372500, Potri.001G372700, Potri.001G373100, Potri.001G373600, Potri.001G373800, Potri.001G374100, Potri.001G376100, Potri.001G376800, Potri.001G377100, Potri.001G377200, Potri.001G377400, Potri.001G378400, Potri.001G378900, Potri.001G379100, Potri.001G379800, Potri.001G379900, Potri.001G380800, Potri.001G381900, Potri.001G382200,
Potri.001G382300, Potri.001G382500, Potri.001G383000, Potri.001G383400, Potri.001G384100, Potri.001G384600, Potri.001G385000, Potri.001G385300, Potri.001G385600, Potri.001G385900, Potri.001G386200, Potri.001G386500, Potri.001G387100, Potri.001G389200, Potri.001G391100, Potri.001G392600, Potri.001G393200, Potri.001G393800, Potri.001G394500, Potri.001G394600, Potri.001G395000, Potri.001G395100, Potri.001G395700, Potri.001G396000, Potri.001G396300,
Potri.001G396400, Potri.001G396700, Potri.001G397000, Potri.001G397200, Potri.001G397300, Potri.001G397800, Potri.001G398500, Potri.001G398700, Potri.001G399100, Potri.001G399500, Potri.001G399600, Potri.001G399700, Potri.001G400100, Potri.001G400300, Potri.001G400600, Potri.001G401100, Potri.001G402600, Potri.001G404000, Potri.001G404100, Potri.001G404300, Potri.001G405100, Potri.001G405200, Potri.001G406000, Potri.001G406200, Potri.001G406300,
Potri.001G407200, Potri.001G407300, Potri.001G407700, Potri.001G407800, Potri.001G408000, Potri.001G408500, Potri.001G408600, Potri.001G408800, Potri.001G409000, Potri.001G409100, Potri.001G409500, Potri.001G409600, Potri.001G411200, Potri.001G411300, Potri.001G414400, Potri.001G414800, Potri.001G414900, Potri.001G415100, Potri.001G415200, Potri.001G415700, Potri.001G416100, Potri.001G416700, Potri.001G420400, Potri.001G420600, Potri.001G421200,
Potri.001G421400, Potri.001G421600, Potri.001G421700, Potri.001G422700, Potri.001G422800, Potri.001G423000, Potri.001G423500, Potri.001G424300, Potri.001G424500, Potri.001G426200, Potri.001G426500, Potri.001G426900, Potri.001G427100, Potri.001G427600, Potri.001G427800, Potri.001G428500, Potri.001G428700, Potri.001G429300, Potri.001G429800, Potri.001G429900, Potri.001G430600, Potri.001G432800, Potri.001G433400, Potri.001G433500, Potri.001G434000,
Potri.001G434200, Potri.001G434300, Potri.001G434400, Potri.001G434700, Potri.001G434900, Potri.001G435600, Potri.001G435900, Potri.001G438700, Potri.001G438800, Potri.001G440000, Potri.001G442200, Potri.001G443400, Potri.001G443700, Potri.001G443900, Potri.001G444400, Potri.001G444500, Potri.001G445000, Potri.001G445600, Potri.001G445700, Potri.001G446200, Potri.001G446300, Potri.001G446400, Potri.001G446600, Potri.001G447100, Potri.001G448400,
Potri.001G449200, Potri.001G449500, Potri.001G449600, Potri.001G450900, Potri.001G452300, Potri.001G453400, Potri.001G454600, Potri.001G455300, Potri.001G455800, Potri.001G456400, Potri.001G456500, Potri.001G457900, Potri.001G458800, Potri.001G460400, Potri.001G461100, Potri.001G464700, Potri.001G466800, Potri.001G468400, Potri.001G469200, Potri.001G469500, Potri.001G469700, Potri.001G470600, Potri.001G470800, Potri.001G471200, Potri.001G471400,
Potri.001G472300, Potri.001G472500, Potri.001G472800, Potri.001G472900, Potri.001G473300, Potri.002G000800, Potri.002G000900, Potri.002G001800, Potri.002G002000, Potri.002G002100, Potri.002G002700, Potri.002G002900, Potri.002G003100, Potri.002G003400, Potri.002G003700, Potri.002G004600, Potri.002G004900, Potri.002G005000, Potri.002G005800, Potri.002G006400, Potri.002G006600, Potri.002G006900, Potri.002G007300, Potri.002G007600, Potri.002G007800,
Potri.002G009400, Potri.002G009600, Potri.002G010000, Potri.002G010500, Potri.002G010800, Potri.002G011000, Potri.002G011100, Potri.002G011300, Potri.002G011700, Potri.002G011800, Potri.002G013000, Potri.002G014000, Potri.002G014200, Potri.002G014500, Potri.002G015400, Potri.002G016100, Potri.002G016700, Potri.002G017000, Potri.002G018100, Potri.002G019500, Potri.002G020900, Potri.002G021000, Potri.002G021100, Potri.002G021900, Potri.002G022000,
Potri.002G022700, Potri.002G022800, Potri.002G023000, Potri.002G023500, Potri.002G023700, Potri.002G024800, Potri.002G025700, Potri.002G026900, Potri.002G027400, Potri.002G028400, Potri.002G029800, Potri.002G030200, Potri.002G030500, Potri.002G032000, Potri.002G032100, Potri.002G032400, Potri.002G033200, Potri.002G033500, Potri.002G034000, Potri.002G034200, Potri.002G035800, Potri.002G035900, Potri.002G036000, Potri.002G036400, Potri.002G036500,
Potri.002G036600, Potri.002G037700, Potri.002G038300, Potri.002G038700, Potri.002G038800, Potri.002G040100, Potri.002G040600, Potri.002G040900, Potri.002G041000, Potri.002G041500, Potri.002G042000, Potri.002G042300, Potri.002G043300, Potri.002G043500, Potri.002G044000, Potri.002G044200, Potri.002G044600, Potri.002G046300, Potri.002G046500, Potri.002G046700, Potri.002G046800, Potri.002G047100, Potri.002G047400, Potri.002G047500, Potri.002G047800,
Potri.002G048500, Potri.002G049000, Potri.002G049700, Potri.002G050000, Potri.002G050100, Potri.002G050700, Potri.002G051600, Potri.002G051700, Potri.002G052000, Potri.002G052400, Potri.002G052500, Potri.002G052700, Potri.002G052900, Potri.002G053000, Potri.002G053400, Potri.002G053500, Potri.002G054000, Potri.002G054900, Potri.002G055000, Potri.002G055300, Potri.002G055400, Potri.002G056600, Potri.002G057700, Potri.002G058200, Potri.002G058400,
Potri.002G058800, Potri.002G059000, Potri.002G059100, Potri.002G059900, Potri.002G060400, Potri.002G061200, Potri.002G061300, Potri.002G061900, Potri.002G062000, Potri.002G062700, Potri.002G063600, Potri.002G063800, Potri.002G064500, Potri.002G064700, Potri.002G065000, Potri.002G065100, Potri.002G065400, Potri.002G065500, Potri.002G065900, Potri.002G066000, Potri.002G066600, Potri.002G067500, Potri.002G068000, Potri.002G068100, Potri.002G069000,
Potri.002G070400, Potri.002G071600, Potri.002G072100, Potri.002G072800, Potri.002G072900, Potri.002G073100, Potri.002G073200, Potri.002G076300, Potri.002G076900, Potri.002G077400, Potri.002G077500, Potri.002G077900, Potri.002G079000, Potri.002G079200, Potri.002G079400, Potri.002G079600, Potri.002G080100, Potri.002G080300, Potri.002G080400, Potri.002G080600, Potri.002G081200, Potri.002G081300, Potri.002G081400, Potri.002G081600, Potri.002G081700,
Potri.002G082000, Potri.002G082200, Potri.002G082400, Potri.002G082500, Potri.002G082900, Potri.002G083200, Potri.002G083900, Potri.002G084100, Potri.002G084500, Potri.002G085000, Potri.002G085400, Potri.002G085500, Potri.002G085900, Potri.002G086200, Potri.002G086400, Potri.002G086500, Potri.002G086900, Potri.002G087000, Potri.002G087700, Potri.002G088100, Potri.002G088200, Potri.002G088400, Potri.002G088700, Potri.002G089100, Potri.002G090000,
Potri.002G090700, Potri.002G090800, Potri.002G091000, Potri.002G092100, Potri.002G092600, Potri.002G092700, Potri.002G092800, Potri.002G092900, Potri.002G093300, Potri.002G093800, Potri.002G093900, Potri.002G094200, Potri.002G094500, Potri.002G094900, Potri.002G095300, Potri.002G095500, Potri.002G097000, Potri.002G097600, Potri.002G097700, Potri.002G097800, Potri.002G098500, Potri.002G098800, Potri.002G099200, Potri.002G099400, Potri.002G100100,
Potri.002G100300, Potri.002G100400, Potri.002G100700, Potri.002G100900, Potri.002G101100, Potri.002G101500, Potri.002G101600, Potri.002G101900, Potri.002G102100, Potri.002G102800, Potri.002G103400, Potri.002G103500, Potri.002G103600, Potri.002G104000, Potri.002G104300, Potri.002G105000, Potri.002G105300, Potri.002G105400, Potri.002G106700, Potri.002G107200, Potri.002G107500, Potri.002G108000, Potri.002G108400, Potri.002G108600, Potri.002G109300,
Potri.002G110500, Potri.002G110600, Potri.002G111100, Potri.002G111400, Potri.002G111500, Potri.002G111600, Potri.002G111800, Potri.002G111900, Potri.002G112500, Potri.002G112600, Potri.002G113200, Potri.002G113600, Potri.002G113700, Potri.002G113800, Potri.002G116000, Potri.002G116400, Potri.002G116500, Potri.002G117500, Potri.002G117800, Potri.002G118300, Potri.002G118400, Potri.002G118700, Potri.002G119700, Potri.002G119900, Potri.002G120200,
Potri.002G120300, Potri.002G120400, Potri.002G120500, Potri.002G121000, Potri.002G122300, Potri.002G122500, Potri.002G123500, Potri.002G124100, Potri.002G125600, Potri.002G125700, Potri.002G125800, Potri.002G125900, Potri.002G126000, Potri.002G126700, Potri.002G127000, Potri.002G127100, Potri.002G127200, Potri.002G127900, Potri.002G128300, Potri.002G128400, Potri.002G129200, Potri.002G129900, Potri.002G130200, Potri.002G130800, Potri.002G131600,
Potri.002G132100, Potri.002G132200, Potri.002G132700, Potri.002G133300, Potri.002G133600, Potri.002G133800, Potri.002G133900, Potri.002G134000, Potri.002G134600, Potri.002G134900, Potri.002G135100, Potri.002G135400, Potri.002G135500, Potri.002G136300, Potri.002G136500, Potri.002G136700, Potri.002G137200, Potri.002G137800, Potri.002G138600, Potri.002G138700, Potri.002G139200, Potri.002G139500, Potri.002G139900, Potri.002G140000, Potri.002G140100,
Potri.002G141100, Potri.002G141300, Potri.002G141500, Potri.002G141600, Potri.002G142200, Potri.002G142400, Potri.002G142800, Potri.002G143400, Potri.002G143700, Potri.002G144300, Potri.002G145200, Potri.002G145500, Potri.002G146400, Potri.002G146900, Potri.002G147300, Potri.002G147600, Potri.002G147900, Potri.002G148200, Potri.002G148400, Potri.002G149000, Potri.002G149200, Potri.002G149400, Potri.002G150600, Potri.002G150700, Potri.002G151000,
Potri.002G152200, Potri.002G153400, Potri.002G153700, Potri.002G153900, Potri.002G154400, Potri.002G154800, Potri.002G155200, Potri.002G155300, Potri.002G156900, Potri.002G157700, Potri.002G158000, Potri.002G158600, Potri.002G158800, Potri.002G159500, Potri.002G159800, Potri.002G160000, Potri.002G160500, Potri.002G161100, Potri.002G161200, Potri.002G161700, Potri.002G161900, Potri.002G162900, Potri.002G163300, Potri.002G163400, Potri.002G165900,
Potri.002G166100, Potri.002G166500, Potri.002G166900, Potri.002G167300, Potri.002G167400, Potri.002G167800, Potri.002G168100, Potri.002G168200, Potri.002G168700, Potri.002G168800, Potri.002G169000, Potri.002G169600, Potri.002G169700, Potri.002G169900, Potri.002G170000, Potri.002G170500, Potri.002G170600, Potri.002G170900, Potri.002G171900, Potri.002G172200, Potri.002G172300, Potri.002G172400, Potri.002G172700, Potri.002G172800, Potri.002G173100,
Potri.002G173500, Potri.002G173600, Potri.002G173800, Potri.002G173900, Potri.002G174000, Potri.002G174500, Potri.002G175600, Potri.002G176200, Potri.002G176500, Potri.002G176600, Potri.002G176800, Potri.002G177000, Potri.002G177800, Potri.002G177900, Potri.002G178200, Potri.002G178500, Potri.002G178700, Potri.002G179300, Potri.002G179500, Potri.002G180000, Potri.002G180200, Potri.002G181400, Potri.002G182400, Potri.002G182800, Potri.002G183600,
Potri.002G183700, Potri.002G184400, Potri.002G184600, Potri.002G185000, Potri.002G185400, Potri.002G185500, Potri.002G186600, Potri.002G186900, Potri.002G187500, Potri.002G187900, Potri.002G188100, Potri.002G188200, Potri.002G188700, Potri.002G188900, Potri.002G189100, Potri.002G189400, Potri.002G190400, Potri.002G190900, Potri.002G191900, Potri.002G192000, Potri.002G192500, Potri.002G192900, Potri.002G193700, Potri.002G193800, Potri.002G194300,
Potri.002G194400, Potri.002G194700, Potri.002G194800, Potri.002G194900, Potri.002G195300, Potri.002G195700, Potri.002G196600, Potri.002G197200, Potri.002G197300, Potri.002G198000, Potri.002G198100, Potri.002G199600, Potri.002G199800, Potri.002G200000, Potri.002G200200, Potri.002G200300, Potri.002G201000, Potri.002G201200, Potri.002G201300, Potri.002G201900, Potri.002G202800, Potri.002G203600, Potri.002G204100, Potri.002G205200, Potri.002G205500,
Potri.002G206100, Potri.002G206500, Potri.002G207000, Potri.002G207600, Potri.002G207900, Potri.002G208200, Potri.002G208600, Potri.002G209500, Potri.002G209600, Potri.002G209900, Potri.002G210100, Potri.002G210700, Potri.002G211500, Potri.002G212300, Potri.002G212500, Potri.002G212600, Potri.002G214000, Potri.002G214700, Potri.002G215400, Potri.002G217000, Potri.002G217700, Potri.002G218000, Potri.002G218200, Potri.002G218500, Potri.002G219100,
Potri.002G219300, Potri.002G220200, Potri.002G220500, Potri.002G220700, Potri.002G221300, Potri.002G221500, Potri.002G221600, Potri.002G222600, Potri.002G223200, Potri.002G223400, Potri.002G223600, Potri.002G223900, Potri.002G225300, Potri.002G226600, Potri.002G226800, Potri.002G227500, Potri.002G227800, Potri.002G228700, Potri.002G228800, Potri.002G229100, Potri.002G230600, Potri.002G230700, Potri.002G230800, Potri.002G230900, Potri.002G231000,
Potri.002G232500, Potri.002G232700, Potri.002G233500, Potri.002G233800, Potri.002G234400, Potri.002G234700, Potri.002G235200, Potri.002G235400, Potri.002G235800, Potri.002G236000, Potri.002G236200, Potri.002G237000, Potri.002G237400, Potri.002G237800, Potri.002G238100, Potri.002G238300, Potri.002G239300, Potri.002G239900, Potri.002G240500, Potri.002G240700, Potri.002G241400, Potri.002G242000, Potri.002G242100, Potri.002G242200, Potri.002G242500,
Potri.002G242700, Potri.002G243000, Potri.002G243100, Potri.002G243200, Potri.002G243400, Potri.002G244700, Potri.002G245300, Potri.002G245400, Potri.002G245500, Potri.002G245700, Potri.002G245800, Potri.002G246500, Potri.002G246600, Potri.002G247400, Potri.002G247700, Potri.002G247800, Potri.002G248100, Potri.002G248500, Potri.002G248600, Potri.002G248800, Potri.002G249200, Potri.002G249700, Potri.002G249900, Potri.002G250000, Potri.002G250400,
Potri.002G250700, Potri.002G250800, Potri.002G251400, Potri.002G251600, Potri.002G252000, Potri.002G252600, Potri.002G252900, Potri.002G253200, Potri.002G254000, Potri.002G254100, Potri.002G254200, Potri.002G254300, Potri.002G254400, Potri.002G254600, Potri.002G254700, Potri.002G256000, Potri.002G256200, Potri.002G256400, Potri.002G256600, Potri.002G256900, Potri.002G257000, Potri.002G257600, Potri.002G257700, Potri.002G258700, Potri.002G258900,
Potri.002G259900, Potri.002G260700, Potri.002G261000, Potri.002G262300, Potri.002G263500, Potri.002G263600, Potri.002G263700, Potri.002G264000, Potri.003G000800, Potri.003G001300, Potri.003G001700, Potri.003G001800, Potri.003G002400, Potri.003G002500, Potri.003G003500, Potri.003G003800, Potri.003G004000, Potri.003G004900, Potri.003G005400, Potri.003G005700, Potri.003G005800, Potri.003G005900, Potri.003G006100, Potri.003G007100, Potri.003G007500,
Potri.003G008400, Potri.003G008700, Potri.003G009100, Potri.003G009300, Potri.003G010300, Potri.003G011400, Potri.003G011500, Potri.003G011900, Potri.003G012400, Potri.003G012600, Potri.003G013000, Potri.003G013300, Potri.003G013800, Potri.003G013900, Potri.003G015300, Potri.003G015700, Potri.003G015800, Potri.003G018700, Potri.003G018900, Potri.003G019300, Potri.003G019400, Potri.003G019600, Potri.003G019800, Potri.003G020200, Potri.003G021600,
Potri.003G021700, Potri.003G022300, Potri.003G022400, Potri.003G023300, Potri.003G023500, Potri.003G023700, Potri.003G025000, Potri.003G025800, Potri.003G026000, Potri.003G027400, Potri.003G027900, Potri.003G028000, Potri.003G028100, Potri.003G028400, Potri.003G028600, Potri.003G029700, Potri.003G030100, Potri.003G031100, Potri.003G031800, Potri.003G031900, Potri.003G032300, Potri.003G032600, Potri.003G032800, Potri.003G033800, Potri.003G035000
